Gut microbiome atlas model msp_0949: genome-scale metabolic model of unclassified Erysipelotrichaceae (metagenomic species pangenome msp_0949)
An automatically built model of a metagenomic species pangenome from the Human Gut Microbiome Atlas. It has no gene rules.

The model has 1325 reactions, 1329 metabolites and 0 genes. Metabolites by compartment: cytosol 1180, boundary 148, extracellularC 1.
The model file names no subsystems; reactions are grouped by the subsystem or pathway that their identifiers have in BiGG, VMH, KEGG or MetaCyc, so a group may be only a fragment of its pathway.

Subsystems (reactions, genes):
- Reactions with no subsystem: 380, 0
- Transport: 159, 0
- Exchange and demand reactions: 138, 0
- Purine metabolism: 52, 0
- Pyrimidine metabolism: 37, 0
- Fatty acid biosynthesis: 34, 0
- Glycolysis / Gluconeogenesis: 20, 0
- Cysteine and methionine metabolism: 20, 0
- Glycine, serine and threonine metabolism: 20, 0
- Starch and sucrose metabolism: 18, 0
- Arginine and proline metabolism: 17, 0
- Pentose phosphate pathway: 16, 0
- Lysine biosynthesis: 15, 0
- Aminoacyl-tRNA biosynthesis: 15, 0
- Phenylalanine, tyrosine and tryptophan biosynthesis: 14, 0
- Terpenoid backbone biosynthesis: 14, 0
- Amino sugar and nucleotide sugar metabolism: 13, 0
- Nicotinate and nicotinamide metabolism: 13, 0
- Galactose metabolism: 13, 0
- Fructose and mannose metabolism: 13, 0
- Pantothenate and CoA biosynthesis: 12, 0
- Alanine, aspartate and glutamate metabolism: 12, 0
- Valine, leucine and isoleucine biosynthesis: 12, 0
- Porphyrin and chlorophyll metabolism: 11, 0
- Peptidoglycan biosynthesis: 11, 0
- Pyruvate metabolism: 10, 0
- Glyoxylate and dicarboxylate metabolism: 10, 0
- Pentose and glucuronate interconversions: 9, 0
- Thiamine metabolism: 8, 0
- Phenylalanine metabolism: 8, 0
- Glycerophospholipid metabolism: 8, 0
- Glycerolipid metabolism: 8, 0
- Propanoate metabolism: 8, 0
- One carbon pool by folate: 8, 0
- Histidine metabolism: 8, 0
- Drug metabolism - other enzymes: 8, 0
- Citrate cycle (TCA cycle): 6, 0
- Butanoate metabolism: 6, 0
- Vitamin B6 metabolism: 5, 0
- Riboflavin metabolism: 4, 0
- Fatty Acid Degradation: 4, 0
- Glutathione metabolism: 4, 0
- Dioxin degradation: 4, 0
- Ascorbate and aldarate metabolism: 4, 0
- Primary bile acid biosynthesis: 4, 0
- Selenocompound metabolism: 4, 0
- D-Glutamine and D-glutamate metabolism: 3, 0
- D-Alanine metabolism: 3, 0
- Ubiquinone and other terpenoid-quinone biosynthesis: 3, 0
- Folate biosynthesis: 3, 0
- Valine, leucine and isoleucine degradation: 3, 0
- Tyrosine metabolism: 3, 0
- Benzoate degradation: 3, 0
- Sphingolipid metabolism: 3, 0
- Nitrotoluene degradation: 3, 0
- phytyl diphosphate biosynthesis: 3, 0
- Taurine and hypotaurine metabolism: 2, 0
- Streptomycin biosynthesis: 2, 0
- Synthesis and degradation of ketone bodies: 2, 0
- Methane metabolism: 2, 0
- Carbon fixation in photosynthetic organisms: 2, 0
- Biotin metabolism: 2, 0
- Fatty acid elongation: 2, 0
- Nitrogen metabolism: 2, 0
- L-idonate degradation: 2, 0
- Cyanoamino acid metabolism: 2, 0
- Phosphonate and phosphinate metabolism: 2, 0
- Toluene degradation: 2, 0
- Phenylpropanoid biosynthesis: 2, 0
- Styrene degradation: 2, 0
- Butirosin and neomycin biosynthesis: 2, 0
- Biosynthesis of type II polyketide products: 2, 0
- Naphthalene degradation: 2, 0
- Chloroalkane and chloroalkene degradation: 2, 0
- (aminomethyl)phosphonate degradation: 1, 0
- pyruvate fermentation to acetate and lactate I: 1, 0
- Sulfur metabolism: 1, 0
- S-methyl-5-thio-alpha-D-ribose 1-phosphate degradation II: 1, 0
- glycerol degradation V: 1, 0
- superpathway of (Kdo)2-lipid A biosynthesis: 1, 0
- 4-hydroxyphenylacetate degradation: 1, 0
- sedoheptulose bisphosphate bypass: 1, 0
- L-lysine biosynthesis I: 1, 0
- C5-Branched dibasic acid metabolism: 1, 0
- glycocholate metabolism (bacteria): 1, 0
- Aminobenzoate degradation: 1, 0
- methylglyoxal degradation VI: 1, 0
- Lysine degradation: 1, 0
- L-asparagine degradation III (mammalian): 1, 0
- superpathway of seleno-compound metabolism: 1, 0
- D-Arginine and D-ornithine metabolism: 1, 0
- lactose degradation II: 1, 0
- Chlorocyclohexane and chlorobenzene degradation: 1, 0
- poly(ribitol phosphate) wall teichoic acid biosynthesis I (B. subtilis): 1, 0
- Lipopolysaccharide biosynthesis: 1, 0
- Xylene degradation: 1, 0
- Biosynthesis of ansamycins: 1, 0
- Metabolism of xenobiotics by cytochrome P450: 1, 0
- long-chain fatty acid activation: 1, 0
- S-adenosyl-L-methionine cycle I: 1, 0
- Ether lipid metabolism: 1, 0
- Glycosphingolipid biosynthesis - ganglio series: 1, 0
- Penicillin and cephalosporin biosynthesis: 1, 0
- UREA CYCLE: 1, 0
- vancomycin resistance I: 1, 0
- Biosynthesis of unsaturated fatty acids: 1, 0
- enterobacterial common antigen biosynthesis: 1, 0
- superpathway of cytosolic glycolysis (plants), pyruvate dehydrogenase and TCA cycle: 1, 0
- superpathway of fatty acid biosynthesis II (plant): 1, 0
- superpathway of branched chain amino acid biosynthesis: 1, 0
- spermine and spermidine degradation I: 1, 0
- superpathway of phospholipid biosynthesis I (bacteria): 1, 0
- fructoselysine and psicoselysine degradation: 1, 0
- Drug metabolism - cytochrome P450: 1, 0
- ATP biosynthesis: 1, 0
- L-leucine degradation I: 1, 0

Biomass reaction Biomass_Bacteria: 54.613 H2O + 59.98 ATP + 0.001787 NAD + 4.5e-05 NADH + 0.000335 NADPH + 0.000112 NADP + 0.000168 CoA + 0.01128 NH3 + 0.000223 FAD + 0.000223 Pyridoxal phosphate + 0.000223 S-Adenosyl-L-methionine + 0.000279 Acetyl-CoA + 0.2557 L-Glutamate + 0.000223 Heme + 0.003008 Mn2+ + 0.5953 Glycine + 0.003008 Zn2+ + 0.4991 L-Alanine + 0.2091 GTP + 0.3334 L-Lysine + 0.2342 L-Aspartate + 0.000223 GSH + 0.00376 Sulfate + 0.2874 L-Arginine + 0.1298 CTP + 0.2557 L-Glutamine + 0.2097 L-Serine + 0.000223 TPP + 0.003008 Cu2+ + 0.1493 L-Methionine + 0.1401 UTP + 0.004512 Ca2+ + 0.05523 L-Tryptophan + 0.18 L-Phenylalanine + 0.134 L-Tyrosine + 3.1e-05 Malonyl-CoA + 9.8e-05 Succinyl-CoA + 0.08899 L-Cysteine + 0.000223 Tetrahydrofolate + 0.004512 Cl- + 0.4378 L-Leucine + 0.02481 dATP + 0.03327 Putrescine + 0.0921 L-Histidine + 0.000223 5-10-Methylenetetrahydrofolate + 0.2148 L-Proline + 0.2342 L-Asparagine + 0.003008 Co2+ + 0.4119 L-Valine + 0.2465 L-Threonine + 0.000223 10-Formyltetrahydrofolate + 0.000223 Chorismate + 0.000223 Riboflavin + 0.02561 dGTP + 0.007519 Mg + 0.006744 Spermidine + 0.2823 L-Isoleucine + 0.000223 5-Methyltetrahydrofolate + 0.02561 dCTP + 0.02481 TTP + 0.000223 Siroheme + 5.5e-05 Bactoprenyl diphosphate + 0.006767 Fe2+ + 0.006767 fe3 + 0.001345 two linked disacharide tripeptide murein units (uncrosslinked, middle of chain) + 0.000605 two disacharide linked murein units, tripeptide crosslinked tetrapeptide (A2pm->D-ala) (middle of chain) + 0.005381 two linked disacharide tetrapeptide murein units (uncrosslinked, middle of chain) + 0.005448 two disacharide linked murein units, tetrapeptide corsslinked tetrapeptide (A2pm->D-ala) (middle of chain) + 0.000673 three disacharide linked murein units (tetrapeptide crosslinked tetrapeptide (A2pm->D-ala) & tetrapeptide corsslinked tetrapeptide (A2pm->D-ala)) (middle of chain) => 59.81 ADP + 58.8062 Phosphate + 0.7498 PPi + 59.81 H+ + Biomass